A KEGG organism pathway
Organism: Saccharothrix espanaensis (Prokaryotes > Bacteria > Actinomycetota > Saccharothrix)
Projected from a reference pathway through KEGG orthologs, so not all of it need apply to this organism.

## Reactions
  L-Glutamate => L-Glutamyl 5-phosphate. ATP + L-Glutamate <=> ADP + L-Glutamyl 5-phosphate (R00239, EC 2.7.2.11). Catalysed by glutamate 5-kinase: proB (BN6_14260).
  L-Glutamyl 5-phosphate => L-Glutamate 5-semialdehyde. L-Glutamate 5-semialdehyde + Orthophosphate + NADP+ <=> L-Glutamyl 5-phosphate + NADPH + H+ (R03313, EC 1.2.1.41). Catalysed by glutamate-5-semialdehyde dehydrogenase: proA (BN6_14310).

Name of this pathway: Carbapenem biosynthesis - Saccharothrix espanaensis
KEGG pathway sesp00332
Class: Metabolism > Biosynthesis of other secondary metabolites
